Pathway: Histidine metabolism - Alkalihalobacillus phoenicis
KEGG pathway aphe00340
Organism: Alkalihalobacillus phoenicis (Prokaryotes > Bacteria > Bacilli > Alkalihalobacillus)
The steps and any description are KEGG's general ones. This genome's genes are matched to them by orthology.
Only part of this genome's gene assignments is listed here.
Class: Metabolism > Amino acid metabolism

## Histidine degradation, histidine => N-formiminoglutamate => glutamate (module M00045, partly present)
1) L-Histidine => Urocanate. L-Histidine <=> Urocanate + Ammonia (R01168, EC 4.3.1.3). Catalysed by histidine ammonia-lyase: hutH (AA0017_01275).
2) Urocanate => 4-Imidazolone-5-propanoate. 4-Imidazolone-5-propanoate <=> Urocanate + H2O (R02914, EC 4.2.1.49). Catalysed by urocanate hydratase: hutU (AA0017_01280).
3) 4-Imidazolone-5-propanoate => N-Formimino-L-glutamate. 4-Imidazolone-5-propanoate + H2O <=> N-Formimino-L-glutamate (R02288, EC 3.5.2.7). Catalysed by imidazolonepropionase: hutI (AA0017_01285).
4) N-Formimino-L-glutamate => N-Formyl-L-glutamate. Reaction R02286.
5) N-Formyl-L-glutamate => L-Glutamate. Reaction R00525.

## Further reactions
- 3-(Imidazol-4-yl)-2-oxopropyl phosphate <=> L-Histidinol phosphate. L-Histidinol phosphate + 2-Oxoglutarate <=> 3-(Imidazol-4-yl)-2-oxopropyl phosphate + L-Glutamate (R03243, EC 2.6.1.9). Catalysed by histidinol-phosphate aminotransferase: hisC (AA0017_07425).
